Cytoskeleton in muscle cells - Pungitius pungitius (ninespine stickleback)
KEGG pathway ppug04820
Organism: Pungitius pungitius (ninespine stickleback) (Eukaryotes > Animals > Fishes > other Teleostei)
Projected from a reference pathway through KEGG orthologs, so not all of it need apply to this organism.
Class: Cellular Processes > Cell motility

## Genes
  ampd3b (119196489): AMP deaminase [K01490; EC 3.5.4.6]
  ampd3a (119197965): AMP deaminase [K01490; EC 3.5.4.6]
  ampd2b (119223276): AMP deaminase [K01490; EC 3.5.4.6]
  ampd1 (119223630): AMP deaminase [K01490; EC 3.5.4.6]
  119229502: AMP deaminase [K01490; EC 3.5.4.6]
  atp1a3a (119219229): sodium/potassium-transporting ATPase subunit alpha-3a [K01539; EC 7.2.2.13]
  119219839: sodium/potassium-transporting ATPase subunit alpha-1 [K01539; EC 7.2.2.13]
  atp1b3a (119209760): sodium\/potassium-transporting ATPase subunit beta-3a [K01540]
  atp1b4 (119210721): protein ATP1B4 [K01540]
  atp1b1b (119214037): sodium\/potassium-transporting ATPase subunit beta-1b [K01540]
  atp1b2b (119215115): sodium\/potassium-transporting ATPase subunit beta-2b [K01540]
  atp1b1a (119216758): sodium\/potassium-transporting ATPase subunit beta-1a [K01540]
  atp1b2a (119223657): sodium\/potassium-transporting ATPase subunit beta-2a [K01540]
  119197237: enolase 1/2/3 [K01689; EC 4.2.1.11]
  eno1a (119199457): enolase 1a, (alpha) isoform X1 [K01689; EC 4.2.1.11]
  119218975: enolase 1/2/3 [K01689; EC 4.2.1.11]
  eno3 (119221738): beta-enolase isoform X1 [K01689; EC 4.2.1.11]
  eno1b (119229840): enolase 1b, (alpha) [K01689; EC 4.2.1.11]
  fmn2b (119213015): formin-2 [K02184]
  fmn2a (119213762): formin-2 isoform X1 [K02184]
  119194786: disheveled-associated activator of morphogenesis 1-like isoform X1 [K04512]
  daam2 (119227285): disheveled-associated activator of morphogenesis 2 isoform X1 [K04512]
  daam1a (119228007): disheveled-associated activator of morphogenesis 1 [K04512]
  thbs3a (119198111): thrombospondin-3a [K04659]
  119212963: thrombospondin-2-like [K04659]
  thbs2a (119214520): thrombospondin-2 isoform X1 [K04659]
  comp (119216370): LOW QUALITY PROTEIN: cartilage oligomeric matrix protein [K04659]
  thbs4a (119224647): thrombospondin-4a [K04659]
  thbs4b (119226717): thrombospondin-4-B [K04659]
  dcn (119210743): decorin [K04660]
  lama2 (119195096): laminin, alpha 1/2 [K05637]
  lama1 (119198330): laminin, alpha 1/2 [K05637]
  actb1 (119217665): actin, cytoplasmic 1 [K05692]
  actb2 (119219914): actin, cytoplasmic 2 [K05692]
  119224673: actin, cytoplasmic 3-like [K05692]
  119224674: actin, cytoplasmic 3-like [K05692]
  119212951: vinculin [K05700]
  119213790: vinculin-like isoform X2 [K05700]
  fn1b (119197765): fibronectin 1b isoform X1 [K05717]
  fn1a (119228822): fibronectin 1a [K05717]
  itgb1a (119198841): integrin beta-1a isoform X2 [K05719]
  119209457: integrin beta-1-like isoform X2 [K05719]
  myl1 (119229145): myosin light chain 1, skeletal muscle isoform [K05738]
  diaph2 (119210650): protein diaphanous homolog 2 isoform X1 [K05741]
  119195830: protein diaphanous homolog 3-like isoform X3 [K05745]
  119210838: LOW QUALITY PROTEIN: protein diaphanous homolog 1-like [K05745]
  119206996: troponin C, slow skeletal and cardiac muscles-like isoform X1 [K05865]
  tnnc1a (119222050): troponin C type 1a (slow) [K05865]
  sptan1 (119227126): spectrin alpha chain, non-erythrocytic 1 isoform X1 [K06114]
  sptbn1 (119214261): spectrin beta chain, non-erythrocytic 1 isoform X1 [K06115]
  sptbn4a (119215012): spectrin beta chain, non-erythrocytic 4 [K06115]
  119215146: spectrin beta chain, non-erythrocytic 4-like isoform X1 [K06115]
  119217395: spectrin beta chain, non-erythrocytic 1-like isoform X1 [K06115]
  sptbn5 (119227375): spectrin beta chain, non-erythrocytic 5 [K06115]
  col1a1b (119212855): collagen, type I, alpha 1b [K06236]
  col1a2 (119219285): collagen alpha-2(I) chain [K06236]
  col1a1a (119220242): collagen, type I, alpha 1a [K06236]
  col4a4 (119195729): collagen alpha-4(IV) chain [K06237]
  col4a3 (119203144): collagen alpha-5(IV) chain [K06237]
  119203492: collagen alpha-5(IV) chain-like [K06237]
  119209562: collagen alpha-4(IV) chain-like [K06237]
  col4a6 (119222864): collagen alpha-6(IV) chain isoform X1 [K06237]
  col4a5 (119222865): collagen alpha-5(IV) chain isoform X1 [K06237]
  col4a2 (119229233): collagen alpha-2(IV) chain isoform X1 [K06237]
  col4a1 (119229234): collagen alpha-1(IV) chain [K06237]
  col6a4a (119197903): collagen alpha-6(VI) chain-like [K06238]
  119197904: collagen alpha-6(VI) chain-like [K06238]
  col6a2 (119209158): collagen alpha-2(VI) chain isoform X1 [K06238]
  col6a1 (119209159): collagen alpha-1(VI) chain [K06238]
  col6a3 (119228453): collagen alpha-3(VI) chain isoform X1 [K06238]
  119228669: collagen alpha-2(VI) chain-like isoform X1 [K06238]
  agrn (119222317): agrin [K06254]
  hspg2 (119221920): basement membrane-specific heparan sulfate proteoglycan core protein [K06255]
  119222440: dystroglycan 1 [K06265]
  dag1 (119229985): dystroglycan 1 [K06265]
  tln2b (119195925): talin [K06271]
  tln1 (119226621): talin [K06271]
  tln2a (119229152): talin [K06271]
  zyx (119197225): zyxin [K06273]
  itga1 (119226772): integrin alpha-1 isoform X1 [K06480]
  itga2.2 (119225632): integrin alpha-2 [K06481]
  itga3b (119212869): integrin alpha-3b isoform X1 [K06482]
  119220177: integrin alpha-3-like isoform X1 [K06482]
  itga4 (119228722): integrin alpha-4 [K06483]
  itga5 (119221894): integrin alpha-5 [K06484]
  119230151: integrin alpha-5-like [K06484]
  itga6b (119209510): integrin alpha-6b [K06485]
  itga6a (119228635): integrin alpha-6 isoform X1 [K06485]
  itgav (119228731): integrin alpha-V [K06487]
  119213105: integrin beta-3 [K06493]
  itgb3a (119220731): integrin beta-3a isoform X1 [K06493]
  itgb4 (119212722): integrin beta-4 isoform X1 [K06525]
  itga7 (119230001): integrin alpha 7 [K06583]
  itga8 (119198155): integrin alpha 8 [K06584]
  itga9 (119213833): integrin alpha 9 [K06585]
  itga10 (119197540): integrin alpha 10 [K06586]
  itga11b (119196480): integrin alpha 11 [K06587]
  itga11a (119198511): integrin alpha 11 [K06587]
  itgb5 (119228787): integrin beta 5 [K06588]
  itgb6 (119229361): integrin beta 6 [K06589]
  itgb8 (119219594): integrin beta 8 [K06591]
  fbn1 (119228055): fibrillin-1 [K06825]
  nid2a (119211271): nidogen (entactin) [K06826]
  nid1a (119214512): nidogen (entactin) [K06826]
  119217861: nidogen (entactin) [K06826]
  dsc2l (119203912): desmocollin 2 [K07601]
  119208624: vimentin-like [K07606]
  desma (119228859): desmin a [K07610]
  lmnb2 (119216468): lamin-B2 [K07611]
  lmnb1 (119226456): lamin-B1 [K07611]
  bgnb (119223551): biglycan [K08118]
  col9a1b (119214070): collagen type IX alpha [K08131]
  col9a1a (119218067): collagen type IX alpha [K08131]
  col9a2 (119219301): collagen type IX alpha [K08131]
  119219550: collagen type IX alpha [K08131]
  col9a3 (119221982): collagen type IX alpha [K08131]
  capn3b (119194637): calpain-3 [K08573; EC 3.4.22.54]
  capn3a (119227420): calpain-3 [K08573; EC 3.4.22.54]
  119218316: ankyrin-2 isoform X1 [K09255]
  ank2b (119222761): ankyrin-2b isoform X1 [K09255]
  119212892: ankyrin-3-like isoform X2 [K09259]
  119213870: ankyrin-3 isoform X7 [K09259]
  119197561: tropomyosin alpha-4 chain-like isoform X1 [K09290]
  tpm3 (119218813): tropomyosin alpha-3 chain [K09290]
  csrp1b (119193871): cysteine and glycine-rich protein 1b isoform X1 [K09377]
  csrp3 (119197189): cysteine and glycine-rich protein 3 [K09377]
  csrp2 (119211044): cysteine and glycine-rich protein 2 [K09377]
  csrp1a (119223160): cysteine and glycine-rich protein 1a isoform X1 [K09377]
  jupa (119218103): junction plakoglobin [K10056]
  myl2b (119224624): myosin, light chain 2b, regulatory, cardiac, slow isoform X1 [K10351]
  myl2a (119229953): myosin regulatory light chain 2a isoform X1 [K10351]
  myh11a (119217695): myosin-11a isoform X1 [K10352]
  119218152: myosin-9-like isoform X1 [K10352]
  myh10 (119218424): myosin-10 isoform X1 [K10352]
  119220044: myosin-10 isoform X1 [K10352]
  119220830: myosin-11-like [K10352]
  119220985: myosin-9-like isoform X1 [K10352]
  119196369: F-actin-capping protein subunit alpha-2 [K10364]
  119223419: F-actin-capping protein subunit alpha-1-like [K10364]
  capza1a (119229911): F-actin-capping protein subunit alpha-1a [K10364]
  capzb (119229908): F-actin-capping protein subunit beta isoform X1 [K10365]
  dmd (119197648): dystrophin isoform X2 [K10366]
  tmod4 (119197402): tropomodulin-4 [K10370]
  tmod1 (119218154): tropomodulin-1 isoform X1 [K10370]
  tmod2 (119226056): tropomodulin-2 isoform X2 [K10370]
  119193873: troponin I, slow skeletal muscle-like [K10371]
  119196239: troponin I, cardiac muscle-like [K10371]
  119196240: troponin I, slow skeletal muscle [K10371]
  tnni1c (119196593): troponin I, skeletal, slow c [K10371]
  119211625: troponin I, slow skeletal muscle-like isoform X1 [K10371]
  tnni1a (119223163): troponin I, slow skeletal muscle [K10371]
  119212683: troponin T, slow skeletal muscle-like [K10372]
  tnnt1 (119220607): troponin T, slow skeletal muscle [K10372]
  tpm1 (119196361): tropomyosin alpha-1 chain isoform X1 [K10373]
  tpm2 (119226646): tropomyosin beta chain isoform X2 [K10373]
  tpma (119228236): tropomyosin alpha-1 chain isoform X1 [K10373]
  119209675: tropomyosin alpha-1 chain-like isoform X1 [K10375]
  tpm4a (119217253): tropomyosin 4a isoform X1 [K10375]
  119209149: desmoplakin-B-like isoform X1 [K10381]
  plecb (119197092): plectin isoform X1 [K10388]
  pleca (119218865): plectin [K10388]
  trim54 (119194587): tripartite motif-containing protein 54 [K10653]
  trim55b (119198273): tripartite motif-containing protein 55 [K10654]
  119209131: tripartite motif-containing protein 55 [K10654]
  trim101 (119223617): tripartite motif-containing protein 55 [K10654]
  119220846: tripartite motif-containing protein 63 [K10655; EC 2.3.2.27]
  trim63b (119229084): tripartite motif-containing protein 63 [K10655; EC 2.3.2.27]
  119222365: troponin C, skeletal muscle [K12042]
  119223754: troponin C, skeletal muscle isoform X1 [K12042]
  119195962: troponin I, fast skeletal muscle-like [K12043]
  119196615: troponin I, fast skeletal muscle-like [K12043]
  119196617: troponin I, fast skeletal muscle-like [K12043]
  119196618: troponin I, fast skeletal muscle-like [K12043]
  119196696: troponin I, fast skeletal muscle-like isoform X1 [K12043]
  119228695: troponin I, fast skeletal muscle-like [K12043]
  tnnt2c (119211482): troponin T2c, cardiac [K12045]
  tnnt2a (119223158): troponin T type 2a (cardiac) [K12045]
  119230224: troponin T, cardiac muscle isoforms-like [K12045]
  tnnt3a (119196070): troponin T type 3a (skeletal, fast) isoform X2 [K12046]
  119196424: troponin T, fast skeletal muscle isoforms-like [K12046]
  actc1a (119195173): actin, alpha cardiac muscle 1a [K12314]
  acta1b (119196063): actin alpha 1, skeletal muscle b [K12314]
  119227458: actin, alpha cardiac muscle 1 [K12314]
  119227655: actin, alpha cardiac muscle-like [K12314]
  mybpc1 (119210338): myosin-binding protein C, slow-type isoform X4 [K12557]
  mybpc2b (119212591): myosin binding protein Cb isoform X1 [K12558]
  mybpc2a (119220659): myosin binding protein Ca [K12558]
  sgcd (119215090): delta-sarcoglycan [K12563]
  sgcg (119210133): gamma-sarcoglycan [K12564]
  sgca (119212442): alpha-sarcoglycan [K12565]
  sgcb (119216367): beta-sarcoglycan [K12566]
  ttn.2 (119228960): titin isoform X1 [K12567; EC 2.7.11.1]
  ttn.1 (119228965): titin [K12567; EC 2.7.11.1]
  mybpc3 (119195717): myosin-binding protein C, cardiac-type [K12568]
  emd (119222632): emerin [K12569]
  lmnl3 (119197418): lamin L3 isoform X1 [K12641]
  119197881: lamin-A-like [K12641]
  119219231: lamin-A-like isoform X1 [K12641]
  pkp2 (119211623): plakophilin 2 [K12642]
  myl13 (119207582): myosin, light chain 13 [K12749]
  119226172: myosin light chain 4-like [K12750]
  myl7 (119225327): myosin regulatory light chain 2, atrial isoform [K12754]
  myl9b (119229437): myosin regulatory light polypeptide 9b [K12755]
  mylpfb (119212697): myosin regulatory light chain 2, skeletal muscle [K12758]
  mylpfa (119220201): myosin regulatory light chain 2, skeletal muscle [K12758]
  elnb (119215098): elastin b [K14211]
  fhl1a (119211559): four and a half LIM domains protein 1 [K14365]
  119215866: four and a half LIM domains protein 1 [K14365]
  fhl2a (119228749): four and a half LIM domains protein 2 [K14380]
  119197014: syndecan-2-like [K16336]
  sdc2 (119219186): syndecan-2 [K16336]
  sdc3 (119219262): syndecan 3 [K16337]
  119194963: syndecan 4 [K16338]
  sdc4 (119230120): syndecan 4 [K16338]
  thbs1b (119195186): thrombospondin-1 [K16857]
  119227931: thrombospondin-1-like isoform X1 [K16857]
  obscnb (119204878): obscurin-RhoGEF [K17531; EC 2.7.11.1]
  obscna (119216747): obscurin-RhoGEF [K17531; EC 2.7.11.1]
  myh6 (119195230): myosin-6 [K17751]
  119198743: myosin-7-like isoform X2 [K17751]
  119209914: myosin-7 isoform X2 [K17751]
  119209915: myosin-7-like [K17751]
  neb (119229104): nebulin [K18267]
  syne1a (119194582): nesprin-1 [K19326]
  syne1b (119227707): nesprin-1 [K19326]
  lbr (119194865): Delta14-sterol reductase (lamin-B receptor) [K19532; EC 1.3.1.70]
  col11a1a (119198922): collagen, type XI, alpha 1a isoform X1 [K19721]
  119209782: collagen alpha-1(XI) chain-like [K19721]
  119217111: collagen alpha-1(XXIV) chain [K19721]
  col5a3b (119218065): collagen alpha-1(XI) chain-like [K19721]
  col5a2b (119219505): collagen alpha-2(V) chain [K19721]
  col11a2 (119219724): collagen alpha-2(XI) chain [K19721]
  col5a3a (119220834): collagen, type V, alpha 3a [K19721]
  col27a1b (119225103): collagen alpha-1(XXVII) chain B [K19721]
  col5a1 (119226486): collagen alpha-1(V) chain isoform X1 [K19721]
  col27a1a (119227007): collagen alpha-1(XXVII) chain A [K19721]
  si:ch211-196i2.1 (119227057): collagen alpha-1(I) chain [K19721]
  col5a2a (119228343): collagen, type V, alpha 2a isoform X1 [K19721]
  pdlim7 (119211410): PDZ and LIM domain protein 5/6/7 [K19867]
  ldb3b (119213260): PDZ and LIM domain protein 5/6/7 [K19867]
  119214394: PDZ and LIM domain protein 5/6/7 [K19867]
  pdlim5a (119225557): PDZ and LIM domain protein 5/6/7 [K19867]
  pdlim5b (119226876): PDZ and LIM domain protein 5/6/7 [K19867]
  myot (119210978): myopalladin isoform X1 [K19875]
  tcap (119219799): telethonin [K19879]
  actn2b (119214600): alpha-actinin-2b [K21073]
  actn3b (119223494): alpha-actinin-3b isoform X2 [K21073]
  ankrd1a (119213775): ankyrin repeat domain-containing protein 1 [K21433]
  ankrd2 (119214581): ankyrin repeat domain-containing protein 2 [K21434]
  syne3 (119227632): nesprin-3 [K21761]
  mypn (119214608): myopalladin isoform X1 [K22028]
  lmod2a (119195474): leiomodin-2a isoform X1 [K22030]
  lmod2b (119210653): leiomodin-2 isoform X1 [K22030]
  lmod3 (119221980): leiomodin-3 [K22030]
  lmod1b (119229661): leiomodin-1 [K22030]
  fbn3 (119216849): fibrillin-2b [K23342]
  pdlim1 (119214527): PDZ and LIM domain protein 1/2/3/4 [K23353]
  pdlim4 (119215609): PDZ and LIM domain protein 1/2/3/4 [K23353]
  119218151: PDZ and LIM domain protein 1/2/3/4 [K23353]
  pdlim2 (119224580): PDZ and LIM domain protein 1/2/3/4 [K23353]
  sptbn2 (119215879): spectrin family protein isoform X1 [K23932]
  fmnl1b (119212494): formin-like protein 1 [K23957]
  fmnl1a (119220093): formin-like protein 1 [K23957]
  fmnl3 (119222357): formin-like protein 3 isoform X1 [K23957]
  fmnl2a (119228414): formin-like protein 2 isoform X1 [K23957]
  119194563: inverted formin-2-like [K23958]
  119227485: inverted formin-2-like [K23958]
  snta1 (119229600): alpha-syntrophin [K24063]
  sntb2 (119195665): beta-syntrophin [K24064]
  sntb1 (119197515): beta-syntrophin [K24064]
  119222721: synaptopodin-2 [K24066]
  119195645: myosin heavy chain, fast skeletal muscle-like [K24220]
  119195646: myosin heavy chain, fast skeletal muscle-like [K24220]
  119219915: myosin heavy chain, fast skeletal muscle-like [K24220]
  119219916: myosin heavy chain, fast skeletal muscle-like [K24220]
  119220598: myosin heavy chain, skeletal muscle, adult-like [K24220]
  119223210: myosin-7B-like isoform X1 [K24220]
  119229545: myosin heavy chain, fast skeletal muscle [K24220]
  119229568: myosin heavy chain, fast skeletal muscle-like [K24220]
  fhl3a (119198123): four and a half LIM domains protein 3 [K24414]
  119219714: four and a half LIM domains protein 3 [K24414]
  nrap (119212791): nebulin-related-anchoring protein [K24421]
  mybphb (119194279): myosin-binding protein H [K24494]
  mybpha (119223138): myosin-binding protein H [K24494]
  myom2b (119197197): myomesin [K24495]
  myom3 (119198049): myomesin [K24495]
  myom1b (119198722): myomesin [K24495]
  myom1a (119209896): myomesin [K24495]
  myom2a (119217863): myomesin [K24495]
  119198321: nebulin [K25865]
  119211131: myozenin-2-like [K26050]
  myoz1b (119212989): myozenin-1b [K26050]
  myoz1a (119214613): myozenin-1a [K26050]
  myoz2b (119218543): myozenin-2b [K26050]
  119222722: myozenin-2-like [K26050]
  dtna (119205667): dystrobrevin alpha [K26998]
  sgce (119219317): epsilon-sarcoglycan [K27061]
  119222098: zeta-sarcoglycan-like [K27062]
  xirp2a (119210538): xin actin-binding repeat-containing protein [K27381]
  xirp2b (119229007): xin actin-binding repeat-containing protein [K27381]
  xirp1 (134105285): xin actin-binding repeat-containing protein [K27381]
  ckma (119215190): creatine kinase, muscle a [K27382; EC 2.7.3.2]
  ckmb (119215752): creatine kinase, muscle b isoform X1 [K27382; EC 2.7.3.2]
  zgc:172076 (119217638): zgc:172076 [K27382; EC 2.7.3.2]
  119196412: filamin-C-like isoform X1 [K27393]
  flncb (119210754): filamin-C isoform X1 [K27393]
  119229897: transmembrane protein 43 [K27488]
